Nucleotide Salvage Pathway in Curtobacterium pusillum AA3
Subsystem of EMBL GEMs Curtobacterium pusillum AA3, a genome-scale metabolic model of Curtobacterium pusillum AA3. It holds 77 reactions and 51 genes.
The model file names no subsystems; reactions are grouped by the subsystem or pathway that their identifiers have in BiGG, VMH, KEGG or MetaCyc, so a group may be only a fragment of its pathway.

1. Adenosine deaminase, EC 3.5.4.4
   Adenosine + H+ + H2O → Inosine + Ammonium  (cytosol)
   Genes: WP_079236486.1 or WP_079237183.1

2. Purine-nucleoside phosphorylase (Inosine), EC 2.4.2.15
   Inosine + Phosphate ⇌ Hypoxanthine + Alpha-D-Ribose 1-phosphate  (cytosol)
   Genes: WP_079236483.1

3. Hypoxanthine dehydrogenase, EC 1.17.1.4
   H2O + Hypoxanthine + NAD+ → H+ + NADH + Xanthine  (cytosol)
   Genes: WP_079236824.1 or WP_079236825.1

4. Purine-nucleoside phosphorylase (Xanthosine), EC 2.4.2.1
   Phosphate + Xanthosine ⇌ Alpha-D-Ribose 1-phosphate + Xanthine  (cytosol)
   Genes: WP_079236483.1

5. Purine-nucleoside phosphorylase (Adenosine), EC 2.4.2.1
   Adenosine + Phosphate ⇌ Adenine + Alpha-D-Ribose 1-phosphate  (cytosol)
   Genes: WP_079236483.1

6. Adenine phosphoribosyltransferase, EC 2.4.2.8
   Adenine + 5-Phospho-alpha-D-ribose 1-diphosphate → AMP + Diphosphate  (cytosol)
   Genes: WP_079236022.1

7. Purine-nucleoside phosphorylase (Deoxyadenosine), EC 2.4.2.1
   Deoxyadenosine + Phosphate ⇌ 2-Deoxy-D-ribose 1-phosphate + Adenine  (cytosol)
   Genes: WP_079236483.1

8. Deoxyuridine phosphorylase, EC 2.4.2.4
   Deoxyuridine + Phosphate ⇌ 2-Deoxy-D-ribose 1-phosphate + Uracil  (cytosol)

9. Purine-nucleoside phosphorylase (Deoxyguanosine), EC 2.4.2.4
   Deoxyguanosine + Phosphate ⇌ 2-Deoxy-D-ribose 1-phosphate + Guanine  (cytosol)
   Genes: WP_079236483.1

10. Purine-nucleoside phosphorylase (Deoxyinosine), EC 2.4.2.4
   Deoxyinosine + Phosphate ⇌ 2-Deoxy-D-ribose 1-phosphate + Hypoxanthine  (cytosol)
   Genes: WP_079236483.1

11. Thymidine phosphorylase, EC 2.4.2.4
   Phosphate + Thymidine ⇌ 2-Deoxy-D-ribose 1-phosphate + Thymine  (cytosol)
   Genes: WP_079236487.1

12. Hypoxanthine phosphoribosyltransferase (Hypoxanthine), EC 2.4.2.8
   Hypoxanthine + 5-Phospho-alpha-D-ribose 1-diphosphate → IMP + Diphosphate  (cytosol)
   Genes: WP_058740708.1 or WP_079237728.1

13. Guanine deaminase, EC 3.5.4.3
   Guanine + H+ + H2O → Ammonium + Xanthine  (cytosol)
   Genes: WP_079237183.1

14. Xanthine dehydrogenase, EC 1.17.1.4
   H2O + NAD+ + Xanthine → H+ + NADH + Urate  (cytosol)
   Genes: WP_079236824.1 or WP_079236825.1 or WP_099051893.1

15. Xanthine phosphoribosyltransferase, EC 2.4.2.8
   5-Phospho-alpha-D-ribose 1-diphosphate + Xanthine → Diphosphate + Xanthosine 5'-phosphate  (cytosol)
   Genes: WP_058740708.1

16. Guanine phosphoribosyltransferase, EC 2.4.2.8
   Guanine + 5-Phospho-alpha-D-ribose 1-diphosphate → GMP + Diphosphate  (cytosol)
   Genes: WP_058740708.1

17. Guanylate kinase (GMP:ATP), EC 2.7.4.8
   ATP + GMP ⇌ ADP + GDP  (cytosol)
   Genes: WP_079236159.1 or WP_079237576.1

18. Purine-nucleoside phosphorylase (Guanosine), EC 2.4.2.15
   Guanosine + Phosphate ⇌ Guanine + Alpha-D-Ribose 1-phosphate  (cytosol)
   Genes: WP_079236483.1

19. Uracil phosphoribosyltransferase, EC 2.4.2.9
   5-Phospho-alpha-D-ribose 1-diphosphate + Uracil → Diphosphate + UMP  (cytosol)
   Genes: WP_079236166.1 or WP_079236621.1

20. UMP kinase, EC 2.7.4.4
   ATP + UMP ⇌ ADP + UDP  (cytosol)
   Genes: WP_079236321.1 or WP_079238661.1

21. Adenylate kinase, EC 2.7.4.3
   AMP + ATP ⇌ 2 ADP  (cytosol)
   Genes: WP_079237373.1

22. Adentylate kinase (GTP), EC 2.7.4.4
   AMP + GTP ⇌ ADP + GDP  (cytosol)
   Genes: WP_079237373.1

23. Adenylate cyclase, EC 4.6.1.1
   ATP → CAMP + Diphosphate  (cytosol)
   Genes: WP_079236568.1 or WP_079237612.1

24. 3',5'-cyclic-nucleotide phosphodiesterase, EC 3.1.4.53
   CAMP + H2O → AMP + H+  (cytosol)
   Genes: WP_079236040.1

25. ATP amine hydrolysis (spontaneous), EC 3.5.4.18
   ATP + H+ + H2O → ITP + Ammonium  (cytosol)
   Genes: none (spontaneous)

26. Adentylate kinase (ITP)
   AMP + ITP ⇌ ADP + IDP  (cytosol)
   Genes: WP_079237373.1

27. Nucleoside-triphosphatase (ITP), EC 3.6.1.5
   H2O + ITP → H+ + IDP + Phosphate  (cytosol)
   Genes: WP_079236297.1

28. Nucleoside triphosphate pyrophosphorylase (itp), EC 3.6.1.8
   H2O + ITP → H+ + IMP + Diphosphate  (cytosol)
   Genes: WP_079238464.1

29. Cytosine deaminase, EC 3.5.4.1
   Cytosine + H+ + H2O → Ammonium + Uracil  (cytosol)
   Genes: WP_079236084.1 or WP_079236304.1 or WP_079236829.1 or WP_079238984.1

30. Cytidine deaminase, EC 3.5.4.5
   Cytidine + H+ + H2O → Ammonium + Uridine  (cytosol)
   Genes: WP_079236488.1

31. Uridine kinase  ATPUridine, EC 2.7.1.48
   ATP + Uridine → ADP + H+ + UMP  (cytosol)
   Genes: WP_079237667.1

32. Uridine kinase (GTP:Uridine), EC 2.7.1.48
   GTP + Uridine → GDP + H+ + UMP  (cytosol)
   Genes: WP_079237667.1

33. ATP:cytidine 5'-phosphotransferase, EC 2.7.1.48
   ATP + Cytidine → ADP + CMP + H+  (cytosol)
   Genes: WP_079237667.1

34. Cytidine kinase (GTP), EC 2.7.1.48
   Cytidine + GTP → CMP + GDP + H+  (cytosol)
   Genes: WP_079237667.1

35. Cytidylate kinase (CMP), EC 2.7.4.25
   ATP + CMP ⇌ ADP + CDP  (cytosol)
   Genes: WP_079238661.1

36. Nucleoside-diphosphate kinase (ATP:CDP), EC 2.7.4.6
   ATP + CDP ⇌ ADP + CTP  (cytosol)
   Genes: WP_079238588.1

37. Nucleoside-triphosphatase (CTP), EC 3.6.1.5
   CTP + H2O → CDP + H+ + Phosphate  (cytosol)
   Genes: WP_079236297.1

38. Ribonucleoside-diphosphate reductase (CDP), EC 1.17.4.1
   CDP + Reduced thioredoxin → DCDP + H2O + Oxidized thioredoxin  (cytosol)
   Genes: WP_022832611.1 or (WP_079237121.1 and WP_079237122.1) or (WP_079239309.1 and WP_079239311.1)

39. Cytidylate kinase (dCMP), EC 2.7.4.25
   ATP + DCMP ⇌ ADP + DCDP  (cytosol)
   Genes: WP_079238661.1

40. Nucleoside-diphosphate kinase (ATP:dCDP), EC 2.7.4.6
   ATP + DCDP ⇌ ADP + DCTP  (cytosol)
   Genes: WP_079238588.1

41. DCTP deaminase, EC 3.5.4.13
   DCTP + H+ + H2O → DUTP + Ammonium  (cytosol)
   Genes: WP_079237998.1

42. DUTP diphosphatase, EC 3.6.1.23
   DUTP + H2O → DUMP + H+ + Diphosphate  (cytosol)
   Genes: WP_079239672.1

43. Thymidylate synthase, EC 2.1.1.45
   DUMP + 5,10-Methylenetetrahydrofolate → 7,8-Dihydrofolate + DTMP  (cytosol)
   Genes: WP_079238638.1 or WP_079239314.1

44. DTMP kinase, EC 2.7.4.9
   ATP + DTMP ⇌ ADP + DTDP  (cytosol)
   Genes: WP_079236537.1 or WP_079239586.1

45. Nucleoside-diphosphate kinase (ATP:dTDP), EC 2.7.4.6
   ATP + DTDP ⇌ ADP + DTTP  (cytosol)
   Genes: WP_079238588.1

46. Nucleoside triphosphate pyrophosphorylase (dttp), EC 3.6.1.19
   DTTP + H2O → DTMP + H+ + Diphosphate  (cytosol)
   Genes: WP_079238358.1

47. Uridylate kinase (dUMP), EC 2.7.4.9
   ATP + DUMP ⇌ ADP + DUDP  (cytosol)
   Genes: WP_079238661.1 or WP_079239586.1

48. Nucleoside-diphosphate kinase (ATP:dUDP), EC 2.7.4.6
   ATP + DUDP ⇌ ADP + DUTP  (cytosol)
   Genes: WP_079238588.1

49. Nucleoside triphosphate pyrophosphorylase (dctp), EC 3.6.1.65
   DCTP + H2O → DCMP + H+ + Diphosphate  (cytosol)
   Genes: WP_079236064.1 or WP_079237666.1 or WP_079238358.1 or WP_099051958.1

50. Nucleoside triphosphate pyrophosphorylase (ctp), EC 3.6.1.8
   CTP + H2O → CMP + H+ + Diphosphate  (cytosol)
   Genes: WP_079236064.1 or WP_079237666.1 or WP_079238358.1 or WP_099051958.1

51. Deoxyadenosine deaminase, EC 3.5.4.4
   Deoxyadenosine + H+ + H2O → Deoxyinosine + Ammonium  (cytosol)

52. Deoxyuridine kinase (ATP:Deoxyuridine), EC 2.7.1.21
   ATP + Deoxyuridine → ADP + DUMP + H+  (cytosol)
   Genes: WP_079236548.1

53. GTP diphosphohydrolase, EC 3.6.1.5
   GTP + 2 H2O → GMP + 2 H+ + 2 Phosphate  (cytosol)
   Genes: WP_079238892.1

54. GTP amine hydrolysis (spontaneous)
   GTP + H+ + H2O → Ammonium + XTP  (cytosol)
   Genes: none (spontaneous)

55. Nucleoside triphosphate pyrophosphorylase (xtp), EC 3.6.1.66
   H2O + XTP → H+ + Diphosphate + Xanthosine 5'-phosphate  (cytosol)
   Genes: WP_079238464.1

56. Guanylate cyclase, EC 4.6.1.2
   GTP → 3',5'-Cyclic GMP + Diphosphate  (cytosol)
   Genes: WP_079236568.1 or WP_079237612.1

57. 3',5'-cyclic-nucleotide phosphodiesterase, EC 3.1.4.35
   3',5'-Cyclic GMP + H2O → GMP + H+  (cytosol)
   Genes: WP_079236040.1

58. Nucleoside-diphosphate kinase (ATP:GDP), EC 2.7.4.6
   ATP + GDP ⇌ ADP + GTP  (cytosol)
   Genes: WP_079238588.1

59. Nucleoside-diphosphate kinase (ATP:UDP), EC 2.7.4.6
   ATP + UDP ⇌ ADP + UTP  (cytosol)
   Genes: WP_079238588.1

60. Nucleoside triphosphate pyrophosphorylase (utp), EC 3.6.1.8
   H2O + UTP → H+ + Diphosphate + UMP  (cytosol)
   Genes: WP_079238358.1

61. Nicotinate-nucleotide adenylyltransferase, EC 2.7.7.18
   ATP + H+ + Nicotinate D-ribonucleotide ⇌ Deamino-NAD+ + Diphosphate  (cytosol)
   Genes: WP_079238599.1

62. 5'-nucleotidase (UMP), EC 3.1.3.5
   H2O + UMP → Phosphate + Uridine  (periplasm)
   Genes: WP_079236843.1

63. Nucleoside-triphosphatase (GTP), EC 3.6.5.6
   GTP + H2O → GDP + H+ + Phosphate  (cytosol)
   Genes: WP_079236297.1

64. Nucleoside triphosphate pyrophosphorylase (gtp), EC 3.6.1.8
   GTP + H2O → GMP + H+ + Diphosphate  (cytosol)
   Genes: WP_079238358.1 or WP_079238616.1

65. Nucleoside triphosphate pyrophosphorylase (atp), EC 3.6.1.8
   ATP + H2O → AMP + H+ + Diphosphate  (cytosol)
   Genes: WP_079238358.1

66. Nucleoside triphosphate tripolyhydrolase
   GTP + H2O → Guanosine + Inorganic triphosphate  (cytosol)
   Genes: WP_079235770.1

67. Ribonucleoside-diphosphate reductase (ADP), EC 1.17.4.1
   ADP + Reduced thioredoxin → DADP + H2O + Oxidized thioredoxin  (cytosol)
   Genes: WP_022832611.1

68. Deoxyadenylate kinase, EC 2.7.4.3
   ATP + DAMP ⇌ ADP + DADP  (cytosol)
   Genes: WP_079237373.1 or WP_079239375.1

69. Nucleoside-diphosphate kinase (ATP:dADP), EC 2.7.4.6
   ATP + DADP ⇌ ADP + DATP  (cytosol)
   Genes: WP_079238588.1

70. Nucleoside triphosphate pyrophosphorylase (datp), EC 3.6.1.19
   DATP + H2O → DAMP + H+ + Diphosphate  (cytosol)
   Genes: WP_079238358.1

71. Ribonucleoside-diphosphate reductase (GDP), EC 1.17.4.1
   GDP + Reduced thioredoxin → DGDP + H2O + Oxidized thioredoxin  (cytosol)
   Genes: WP_022832611.1 or (WP_079237121.1 and WP_079237122.1)

72. Deoxyguanylate kinase (dGMP:ATP), EC 2.7.4.8
   ATP + DGMP ⇌ ADP + DGDP  (cytosol)
   Genes: WP_079236159.1 or WP_079237576.1

73. Nucleoside-diphosphate kinase (ATP:dGDP), EC 2.7.4.6
   ATP + DGDP ⇌ ADP + DGTP  (cytosol)
   Genes: WP_079238588.1

74. Nucleoside triphosphate pyrophosphorylase (dgtp), EC 3.6.1.19
   DGTP + H2O → DGMP + H+ + Diphosphate  (cytosol)
   Genes: WP_079238358.1 or WP_079238616.1

75. Nucleoside triphosphate tripolyhydrolase, EC 3.1.5.1
   DGTP + H2O → Deoxyguanosine + Inorganic triphosphate  (cytosol)
   Genes: WP_079235770.1

76. Ribonucleoside-diphosphate reductase (UDP), EC 1.17.4.1
   Reduced thioredoxin + UDP → DUDP + H2O + Oxidized thioredoxin  (cytosol)
   Genes: WP_022832611.1

77. Thymidine kinase (ATP:thymidine), EC 2.7.1.21
   ATP + Thymidine → ADP + DTMP + H+  (cytosol)
   Genes: WP_079236548.1